A KEGG organism pathway
Organism: Methanolobus sp. ZRKC1
Projected from a reference pathway through KEGG orthologs, so not all of it need apply to this organism.
Only part of this genome's gene assignments is listed here.

## Reactions
- Thiamin monophosphate => Thiamin diphosphate. ATP + Thiamin monophosphate <=> ADP + Thiamin diphosphate (R00617, EC 2.7.4.16). Catalysed by thiamine-monophosphate kinase: thiL (V7O59_03345).

Name of this pathway: Thiamine metabolism - Methanolobus sp. ZRKC1
KEGG pathway mezk00730
Class: Metabolism > Metabolism of cofactors and vitamins

## Modules complete in this genome
- Thiamine biosynthesis, archaea, AIR (+ NAD+) => TMP/TPP (M00896)
